methylhalides biosynthesis (plants)

Organism: Salvia miltiorrhiza Bunge
Source: RedsageCyc enzyme list, placed on PMN pathways by enzyme name (computationally predicted pathway/genome database)

Identifier: PWY-6730
Synonyms: biogenesis of methylhalides (plants)
Pathway class: Other Biosynthesis
Evidence in the reference record: computational

Summary (from the reference record of this pathway):
In recent years the destruction of the ozone layer due to the action of halogen radicals and its negative effects on earth has occupied scientific and popular imagination. Methyl halides from biogenic emissions are the main transporters of halogen radicals from the atmosphere to stratosphere. Of the halides, methyl chloride is the most abundant and is released from specific fungi and plants and by the burning of biomass. methyl bromide, which was extensively used as a soil fumigant and is known to strongly deplete stratospheric ozone, has been prohibited in recent times, but is produced by some marine organisms. methyl iodide has lesser half life that methyl chloride and methyl bromide but is known to affect the formation of marine aerosol formation and cloud condensation nuclei [PMID 10508052]. The anthropogenic, marine and terrestrial biogenic sources of halides are known [PMID 11791711, 10508052], but the mechanisms of biosynthesis are poorly understood. The enzymes involved are halide ion methyltransferase (HMT) and halide/thiol methyltransferase (HTMT). Several flowering plant families are involved in the formation of methyl halides [PMID 2371563, 7721844].

Steps:
1. S-adenosyl-L-methionine + chloride => S-adenosyl-L-homocysteine + methyl chloride (EC 2.1.1.165; RXN-11267)
   no enzyme is linked to this step in the database
2. S-adenosyl-L-methionine + iodide => S-adenosyl-L-homocysteine + methyl iodide (EC 2.1.1.165; RXN-11241)
   enzyme: halide ion methyltransferase, encoded by SMIL_00018036, SMIL_00013538, SMIL_00013539
3. S-adenosyl-L-methionine + bromide => S-adenosyl-L-homocysteine + methyl bromide (EC 2.1.1.165; RXN-11268)
   no enzyme is linked to this step in the database
   follows step 1

Genes (3): SMIL_00018036, SMIL_00013538, SMIL_00013539
